Menaquinone biosynthesis in Nonomuraea turkmeniaca

Class: Quinol/quinone metabolism. Proteins placed by automatic annotation (unreviewed entries).

Sub-pathway: menaquinol from 1,4-dihydroxy-2-naphthoate
Step 1 of 2: 1,4-dihydroxy-2-naphthoate polyprenyltransferase (EC 2.5.1.74). Genes: menA (ETD86_29050, A0A5S4FAE9)
  an all-trans-polyprenyl diphosphate + 1,4-dihydroxy-2-naphthoate + H(+) = a 2-demethylmenaquinol + CO2 + diphosphate [RHEA:26478]
Step 2 of 2: demethylmenaquinone methyltransferase (EC 2.1.1.163). Genes: menG (ETD86_38120, A0A5S4F485)
  a 2-demethylmenaquinol + S-adenosyl-L-methionine = a menaquinol + S-adenosyl-L-homocysteine + H(+) [RHEA:42640]

Not placed at a step:
Member: o-succinylbenzoate synthase (EC 4.2.1.113). Genes: menC (ETD86_30575, A0A5S4F9J7)
  (1R,6R)-6-hydroxy-2-succinyl-cyclohexa-2,4-diene-1-carboxylate = 2-succinylbenzoate + H2O [RHEA:10196]
Member: 2-succinyl-5-enolpyruvyl-6-hydroxy-3-cyclohexene-1-carboxylic-acid synthase (EC 2.2.1.9). Genes: menD (ETD86_30580, A0A5S4F9B7)
  isochorismate + 2-oxoglutarate + H(+) = 5-enolpyruvoyl-6-hydroxy-2-succinyl-cyclohex-3-ene-1-carboxylate + CO2 [RHEA:25593]
Member: 1,4-dihydroxy-2-naphthoyl-CoA synthase (EC 4.1.3.36). Genes: menB (ETD86_05465, A0A5S4FU22)
  2-succinylbenzoyl-CoA + H(+) = 1,4-dihydroxy-2-naphthoyl-CoA + H2O [RHEA:26562]
Other members. Genes: menC (ETD86_06555, A0A5S4FSZ5)
